L-homocysteine biosynthesis in Maribacter arcticus

Class: Amino-acid biosynthesis. Proteins placed by automatic annotation (unreviewed entries).

Sub-pathway: L-homocysteine from S-adenosyl-L-homocysteine
Step 1 of 1: adenosylhomocysteinase (EC 3.13.2.1). Genes: ahcY (SAMN05660866_00726, A0A1T5A9L3)
  S-adenosyl-L-homocysteine + H2O = L-homocysteine + adenosine [RHEA:21708]
